Organism: Flavobacterium nitrogenifigens. Proteins placed by automatic annotation (unreviewed entries).

Sub-pathway: N-formimidoyl-L-glutamate from L-histidine
Step 1 of 3: histidine ammonia-lyase (EC 4.3.1.3). Genes: SAMN06265220_101568 (A0A521B1H7), HNP37_003423 (A0A7W7IZE0)
  L-histidine = trans-urocanate + NH4(+) [RHEA:21232]
Step 2 of 3: urocanate hydratase (EC 4.2.1.49). Genes: SAMN06265220_10586 (A0A521ETN6), HNP37_004568 (A0A7W7J1E9)
  4-imidazolone-5-propanoate = trans-urocanate + H2O [RHEA:13101]
Step 3 of 3: imidazolonepropionase (EC 3.5.2.7). Genes: hutI (SAMN06265220_103552, A0A521DVY3), hutI (HNP37_002529, A0A7W7N8H3)
  4-imidazolone-5-propanoate + H2O = N-formimidoyl-L-glutamate [RHEA:23660]

Pathway: L-histidine degradation into L-glutamate (amino-acid degradation) in Flavobacterium nitrogenifigens.
